tRNA modification in Edwardsiella ictaluri 93-146

Genome GCF_000022885.2 (Gammaproteobacteria); 42 of 67 orthologous groups present.

- DusA, tRNA-dihydrouridine synthase (COG0042; EC 1.3.1.91): NT01EI_RS01070 (WP_015869693.1, 349 aa), NT01EI_RS12285 (WP_035608691.1, 318 aa), NT01EI_RS15350 (WP_035609476.1, 334 aa)
- MiaA, tRNA A37 N6-isopentenylltransferase MiaA (COG0324; EC 2.5.1.75): NT01EI_RS01830 (WP_015869852.1, 317 aa)
- MiaB, tRNA A37 methylthiotransferase MiaB (COG0621; EC 2.8.4.3): NT01EI_RS11100 (WP_015871839.1, 441 aa), NT01EI_RS12765 (WP_015872171.1, 474 aa)
- TsaB, tRNA A37 threonylcarbamoyladenosine modification protein TsaB (COG1214): NT01EI_RS07130 (WP_015870957.1, 233 aa)
- TsaC, tRNA A37 threonylcarbamoyladenosine synthetase subunit TsaC/SUA5/YrdC (COG0009; EC 2.7.7.87): NT01EI_RS07500 (WP_015871031.1, 206 aa), NT01EI_RS15590 (WP_015872751.1, 189 aa)
- TsaD, tRNA A37 threonylcarbamoyltransferase TsaD (COG0533; EC 2.3.1.234): NT01EI_RS02355 (WP_015869960.1, 341 aa)
- TsaE, tRNA A37 threonylcarbamoyladenosine biosynthesis protein TsaE (COG0802): NT01EI_RS01815 (WP_015869849.1, 154 aa)
- TcdA, tRNA A37 threonylcarbamoyladenosine dehydratase (COG1179): NT01EI_RS03655 (WP_015870227.1, 271 aa)
- TrmB, tRNA G46 N7-methylase TrmB (COG0220; EC 2.1.1.33): NT01EI_RS01200 (WP_015869724.1, 238 aa)
- TrmD, tRNA G37 N-methylase TrmD (COG0336; EC 2.1.1.228): NT01EI_RS14080 (WP_015872451.1, 254 aa)
- MnmA, tRNA U34 2-thiouridine synthase MnmA/TrmU, contains the PP-loop ATPase domain (COG0482; EC 2.8.1.13): NT01EI_RS10095 (WP_015871608.1, 367 aa)
- MnmC, tRNA U34 5-methylaminomethyl-2-thiouridine-forming methyltransferase MnmC (COG4121; EC 2.1.1.61): NT01EI_RS11845 (WP_015871999.1, 674 aa)
- MnmE, tRNA U34 5-carboxymethylaminomethyl modifying GTPase MnmE/TrmE (COG0486): NT01EI_RS17260 (WP_035608323.1, 454 aa)
- MnmG, tRNA U34 5-carboxymethylaminomethyl modifying enzyme MnmG/GidA (COG0445): NT01EI_RS17135 (WP_015873044.1, 629 aa)
- PcnB, tRNA nucleotidyltransferase/poly(A) polymerase (COG0617; EC 2.7.7.72): NT01EI_RS02375 (WP_015869964.1, 414 aa), NT01EI_RS03520 (WP_204365809.1, 467 aa)
- QueA, S-adenosylmethionine:tRNA-ribosyltransferase-isomerase (queuine synthetase) (COG0809; EC 2.4.99.17): NT01EI_RS04635 (WP_015870431.1, 357 aa)
- QueC, 7-cyano-7-deazaguanine synthase (queuosine biosynthesis) (COG0603; EC 6.3.4.20): NT01EI_RS04855 (WP_015870477.1, 229 aa)
- QueD, 6-pyruvoyl-tetrahydropterin synthase (COG0720; EC 4.1.2.50): NT01EI_RS05115 (WP_015870533.1, 120 aa)
- QueE, 7-carboxy-7-deazaguanine synthase NrdG/QueE (COG0602; EC:4.3.99.3): NT01EI_RS02190 (WP_015869922.1, 154 aa), NT01EI_RS05105 (WP_015870530.1, 223 aa)
- QueFC, NADPH-dependent 7-cyano-7-deazaguanine reductase QueF, C-terminal domain (COG0780; EC 1.7.1.13): NT01EI_RS03695 (WP_015870236.1, 281 aa)
- QueG, Epoxyqueuosine reductase QueG (queuosine biosynthesis) (COG1600; EC 1.17.99.6): NT01EI_RS01805 (WP_015869847.1, 379 aa)
- SelU, tRNA 2-selenouridine synthase SelU, contains rhodanese domain (COG2603; EC 2.5.1.-): NT01EI_RS07290 (WP_015870989.1, 373 aa)
- SpoU, tRNA G18 (ribose-2'-O)-methylase SpoU (COG0566; EC 2.1.1.34): NT01EI_RS00125 (WP_015869515.1, 230 aa), NT01EI_RS01880 (WP_015869861.1, 247 aa), NT01EI_RS02915 (WP_015870069.1, 357 aa)
- TadA, tRNA(Arg) A34 adenosine deaminase TadA (COG0590; EC 3.5.4.33): NT01EI_RS03940 (WP_015870288.1, 170 aa)
- RluF, tRNA(Tyr)-35 pseudouridylate synthase RluF (COG1187): NT01EI_RS07535 (WP_012848398.1, 291 aa), NT01EI_RS10085 (WP_226092344.1, 209 aa), NT01EI_RS11285 (WP_015871881.1, 235 aa)
- Tgt, Queuine/archaeosine tRNA-ribosyltransferase (COG0343; EC 2.4.2.29): NT01EI_RS04640 (WP_015870432.1, 379 aa)
- TilS, tRNA(Ile)-lysidine synthase TilS/MesJ or tRNA-C32 2-thiocytidine synthase TtcA (COG0037; EC 6.3.4.19;EC 2.8.1.-): NT01EI_RS03850 (WP_015870267.1, 439 aa), NT01EI_RS08430 (WP_015871245.1, 311 aa)
- TmcA, tRNA(Met) C34 N-acetyltransferase TmcA (COG1444; EC 2.3.1.193): NT01EI_RS05345 (WP_015870581.1, 653 aa)
- Trm4, tRNA-C34 or C48 C5-methylase Trm4/Trm9 (COG0144; EC:2.1.1.229;EC 2.1.1.-): NT01EI_RS15620 (WP_015872756.1, 430 aa)
- Trm7, tRNA-C32/G34 (ribose-2'-O)-methylase Trm7 (COG0293; EC 2.1.1.205): NT01EI_RS02065 (WP_015869898.1, 208 aa)
- TrmA, tRNA/tmRNA/rRNA uracil-C5-methylase, TrmA/RlmC/RlmD family (COG2265; EC 2.1.1.35;EC 2.1.1.189;EC 2.1.1.190): NT01EI_RS10980 (WP_015871805.1, 377 aa), NT01EI_RS13235 (WP_015872269.1, 438 aa), NT01EI_RS16850 (WP_015872986.1, 366 aa)
- TrmJ, tRNA-C32,U32 (ribose-2'-O)-methylase TrmJ or a related methyltransferase (COG0565; EC 2.1.1.200): NT01EI_RS02925 (WP_015870074.1, 238 aa), NT01EI_RS13925 (WP_015872422.1, 245 aa)
- Dcm, tRNA-C38 C5-methylase DNMT2/TRDMT1 (COG0270; EC 2.1.1.204): NT01EI_RS06570 (WP_015870832.1, 471 aa)
- CmoM, tRNA-U34 5-carboxymethoxyuridine methylase CmoM (COG2227; EC:2.1.1.-): NT01EI_RS11405 (WP_015871907.1, 235 aa)
- TapT, tRNA-U47 aminocarboxypropyltransferase TapT (COG1187; EC:2.5.1.25): NT01EI_RS07535 (WP_012848398.1, 291 aa), NT01EI_RS10085 (WP_226092344.1, 209 aa), NT01EI_RS11285 (WP_015871881.1, 235 aa)
- TrmL, tRNA(Leu) C34 or U34 (ribose-2'-O)-methylase TrmL, contains SPOUT domain (COG0219; EC 2.1.1.207): NT01EI_RS16740 (WP_015872970.1, 157 aa)
- TrmN6, tRNA1(Val) A37 N6-methylase TrmN6 (COG4123; EC 2.1.1.223): NT01EI_RS13305 (WP_015872282.1, 247 aa)
- TrmO, tRNA (Thr-GGU) A37 N6-methylase (COG1720; EC 2.1.1.-): NT01EI_RS02820 (WP_015870052.1, 234 aa)
- Trm14, tRNA-G6 N2-methylase Trm14 (COG0116; EC 2.1.1.256): NT01EI_RS06155 (WP_015870738.1, 705 aa)
- TruA, tRNA-U38,U39,U40 pseudouridine synthase TruA (COG0101; EC 5.4.99.12): NT01EI_RS11810 (WP_035609870.1, 275 aa)
- TruB, tRNA-U55 pseudouridine synthase TruB (COG0130; EC 5.4.99.25): NT01EI_RS02120 (WP_015869907.1, 320 aa)
- TruD, tRNA(Glu) U13 pseudouridine synthase TruD (COG0585; EC 5.4.99.27): NT01EI_RS14230 (WP_015872477.1, 348 aa)
Not found in this genome: MiaE (COG4445), Bud32 (COG3642), Pcc1 (COG2892), Trm11 (COG1041), CCA1 (COG1746), Cgi121 (COG1617), Gcd14 (COG2519), Pus10 (COG1258), SEN2 (COG1676), Tan1 (COG1818), Thg1 (COG4021), TiaS (COG1571), TmcAL (COG1323), Trl1 (COG5324), Trm5 (COG2520), TrmFO (COG1206), CmoB (COG0500), TrmK (COG2384), TrmR (COG4122), TrmY (COG1901), Trm1 (COG1867), Trm10 (COG2419), Tyw1 (COG0731), Tyw3 (COG1590),  (COG2117)
